Organism: Saccharum spontaneum
Source: MapMan bin assignment (PLAZA 5.0)

Genes assigned to this bin (3):
- Sspon.08G0003500-1A
- Sspon.08G0003500-2B
- Sspon.08G0003500-3C

MapMan bin: Protein biosynthesis > organelle machinery > plastidial ribosome > large ribosomal subunit proteome > component psRPL24
Identifier: 17.7.2.1.22
Parent bin: Protein biosynthesis > organelle machinery > plastidial ribosome > large ribosomal subunit proteome
